adenosine ribonucleotides de novo biosynthesis

Organism: Theobroma cacao
Source: CocoaCyc enzyme list, placed on PMN pathways by enzyme name (computationally predicted pathway/genome database)

Identifier: PWY-7219
Pathway class: Purine Riboucleotide De Novo Biosynthesis
Part of: superpathway of purine nucleotides de novo biosynthesis I; superpathway of adenosine nucleotides de novo biosynthesis I
Linked pathways: IMP -> Inosine-5'-phosphate Biosynthesis; L-aspartate -> L-aspartate biosynthesis; ADP -> ATP biosynthesis -> adenosine deoxyribonucleotides de novo biosynthesis I
Evidence in the reference record: experimental

Summary (from the reference record of this pathway):
The first purine nucleotide that is synthesized de novo is IMP (IMP). IMP is converted to adenylo-succinate by the enzyme adenylosuccinate synthetase, and the later is converted to the first adenosine nucleotide, AMP (AMP), by the action of adenylosuccinate lyase. AMP is phosphorylated to ADP and subsequently to ATP. The first reaction is catalyzed by adenylate kinase. Reactions that convert ADP to ATP are numerous and found in multiple pathways, including fueling pathways such as anaerobic respiration, TCA-cycle based aerobic respiration, fermentation, and glycolysis. However, a major source for this conversion is the ATP synthase complex, which is membrane bound and utilizes the proton gradient across membranes to phosphorylate ADP. This is the reaction depicted in this pathway. ADP can also be converted to the deoxy form. In bacterial systems genetic studies indicate that the majority of de novo purine biosynthetic genes are unlinked but may act as a single unit of regulation controlled by the `purR' repressor protein [PMID 2404765].

Reactions in order:
1. L-aspartate + IMP + GTP => adenylosuccinate + phosphate + GDP + 2 H+ (EC 6.3.4.4; ADENYLOSUCCINATE-SYNTHASE-RXN)
   enzyme: adenylosuccinate synthetase, encoded by Thecc.05G161600
2. adenylosuccinate => AMP + fumarate (EC 4.3.2.2; AMPSYN-RXN)
   enzyme: adenylosuccinate lyase, encoded by Thecc.10G027100
3. ATP + AMP <=> 2 ADP (EC 2.7.4.3; ADENYL-KIN-RXN)
   enzyme: adenylate kinase, encoded by Thecc.10G064900, Thecc.02G275500, Thecc.01G220900, Thecc.08G173100, Thecc.05G051900, Thecc.03G126100, Thecc.03G126400, Thecc.04G031100, Thecc.09G142600

Genes (11): Thecc.05G161600, Thecc.10G027100, Thecc.10G064900, Thecc.02G275500, Thecc.01G220900, Thecc.08G173100, Thecc.05G051900, Thecc.03G126100, Thecc.03G126400, Thecc.04G031100, Thecc.09G142600
